Organism: Sphingomonas psychrotolerans. Proteins placed by automatic annotation (unreviewed entries).

Sub-pathway: AMP from ADP
Step 1 of 1: adenylate kinase (EC 2.7.4.3). Genes: adk (CVN68_20775, A0A2K8MJN7)
  AMP + ATP = 2 ADP [RHEA:12973]

Sub-pathway: AMP from adenine
Step 1 of 1: adenine phosphoribosyltransferase (EC 2.4.2.7). Genes: apt (CVN68_10190, A0A2K8MEI3)
  AMP + diphosphate = 5-phospho-alpha-D-ribose 1-diphosphate + adenine [RHEA:16609]

Pathway: AMP biosynthesis via salvage pathway (purine metabolism) in Sphingomonas psychrotolerans.
